Organism: Vibrio furnissii. Proteins placed by automatic annotation (unreviewed entries).

Sub-pathway: KDO(2)-lipid A from CMP-3-deoxy-D-manno-octulosonate and lipid IV(A)
Step 3 of 4: Kdo2-lipid IVA acyltransferase (EC 2.3.1.241). Genes: lpxL (AMR76_21985, A0A0Q2M6I7)
  an alpha-Kdo-(2->4)-alpha-Kdo-(2->6)-lipid IVA + a fatty acyl-[ACP] = an alpha-Kdo-(2->4)-alpha-Kdo-(2->6)-(acyl)-lipid IVA + holo-[ACP] [RHEA:69396]
Step 4 of 4: acyl-Kdo2-lipid IVA acyltransferase (EC 2.3.1.243). Genes: lpxM (AMR76_21875, A0A0Q2XQY4)
  an alpha-Kdo-(2->4)-alpha-Kdo-(2->6)-(acyl)-lipid IVA + a fatty acyl-[ACP] = an alpha-Kdo-(2->4)-alpha-Kdo-(2->6)-lipid A + holo-[ACP] [RHEA:69400]

Not placed at a step:
Other members. Genes: acpP (AMR76_10430, A0A0Q2MC91)

Pathway: KDO(2)-lipid A biosynthesis (glycolipid biosynthesis) in Vibrio furnissii.
